IMP biosynthesis via de novo pathway in Haloferax mucosum ATCC BAA-1512

Class: Purine metabolism. Proteins placed by automatic annotation (unreviewed entries).

Sub-pathway: 5-amino-1-(5-phospho-D-ribosyl)imidazole from N(2)-formyl-N(1)-(5-phospho-D-ribosyl)glycinamide
Step 1 of 2: phosphoribosylformylglycinamidine synthase (EC 6.3.5.3). Genes: purL (C440_14484, M0I7X3), purS (C440_04258, M0INB7)
  N(2)-formyl-N(1)-(5-phospho-beta-D-ribosyl)glycinamide + L-glutamine + ATP + H2O = 2-formamido-N(1)-(5-O-phospho-beta-D-ribosyl)acetamidine + L-glutamate + ADP + phosphate + H(+) [RHEA:17129]
Step 1 of 2: phosphoribosylformylglycinamidine synthase (EC 6.3.5.3); glutaminase (EC 3.5.1.2). Genes: purQ (C440_04263, M0IJM9)
  N(2)-formyl-N(1)-(5-phospho-beta-D-ribosyl)glycinamide + L-glutamine + ATP + H2O = 2-formamido-N(1)-(5-O-phospho-beta-D-ribosyl)acetamidine + L-glutamate + ADP + phosphate + H(+) [RHEA:17129]
  L-glutamine + H2O = L-glutamate + NH4(+) [RHEA:15889]
Step 2 of 2: phosphoribosylformylglycinamidine cyclo-ligase (EC 6.3.3.1). Genes: purM (C440_00865, M0ISS2)
  2-formamido-N(1)-(5-O-phospho-beta-D-ribosyl)acetamidine + ATP = 5-amino-1-(5-phospho-beta-D-ribosyl)imidazole + ADP + phosphate + H(+) [RHEA:23032]

Sub-pathway: 5-amino-1-(5-phospho-D-ribosyl)imidazole-4-carboxylate from 5-amino-1-(5-phospho-D-ribosyl)imidazole (N5-CAIR route)
Step 1 of 2: 5-(carboxyamino)imidazole ribonucleotide synthase (EC 6.3.4.18). Genes: purK (C440_14819, M0I4C8)
  5-amino-1-(5-phospho-beta-D-ribosyl)imidazole + hydrogencarbonate + ATP = 5-carboxyamino-1-(5-phospho-D-ribosyl)imidazole + ADP + phosphate + 2 H(+) [RHEA:19317]
Step 2 of 2: 5-(carboxyamino)imidazole ribonucleotide mutase (EC 5.4.99.18). Genes: purE (C440_14814, M0I493)
  5-carboxyamino-1-(5-phospho-D-ribosyl)imidazole + H(+) = 5-amino-1-(5-phospho-D-ribosyl)imidazole-4-carboxylate [RHEA:13193]

Sub-pathway: IMP from 5-formamido-1-(5-phospho-D-ribosyl)imidazole-4-carboxamide
Step 1 of 1: IMP cyclohydrolase (EC 3.5.4.10). Genes: purO (C440_09357, M0IIJ1)
  IMP + H2O = 5-formamido-1-(5-phospho-D-ribosyl)imidazole-4-carboxamide [RHEA:18445]

Sub-pathway: N(1)-(5-phospho-D-ribosyl)glycinamide from 5-phospho-alpha-D-ribose 1-diphosphate
Step 1 of 2: amidophosphoribosyltransferase (EC 2.4.2.14). Genes: purF (C440_11013, M0IBL1)
  5-phospho-beta-D-ribosylamine + L-glutamate + diphosphate = 5-phospho-alpha-D-ribose 1-diphosphate + L-glutamine + H2O [RHEA:14905]
Step 2 of 2: phosphoribosylamine--glycine ligase (EC 6.3.4.13). Genes: purD (C440_00345, M0ITE3)
  5-phospho-beta-D-ribosylamine + glycine + ATP = N(1)-(5-phospho-beta-D-ribosyl)glycinamide + ADP + phosphate + H(+) [RHEA:17453]

Not placed at a step:
Other members. Genes: C440_14264 (M0I3X6), C440_04243 (M0IJH3)
